# Chromatin organisation > chromatin structure > structure modulation

Organism: Populus trichocarpa
Source: MapMan bin assignment (PLAZA 5.0)

Chromatin organisation > chromatin structure > structure modulation > regulatory factor (DEK) (4):
LOC18095375, LOC18103817, LOC18105862, LOC7471874

Identifier: 12.1.4
Parent bin: Chromatin organisation > chromatin structure
Child terms with annotated genes: Chromatin organisation > chromatin structure > structure modulation > regulatory factor (DEK) (4)
